Glyoxylate and dicarboxylate metabolism - Halomonas qaidamensis
KEGG pathway hqd00630
Organism: Halomonas qaidamensis (Prokaryotes > Bacteria > other Gammaproteobacteria > Halomonas)
Derived from the reference map by orthology, which does not show that the pathway is active here.
Class: Metabolism > Carbohydrate metabolism

Glyoxylate cycle (module M00012, complete in this genome)
(1) Acetyl-CoA + Oxaloacetate <=> Citrate. Citrate + CoA <=> Acetyl-CoA + H2O + Oxaloacetate (R00351, EC 2.3.3.1, 2.3.3.5). Catalysed by citrate synthase: gltA (K1Y77_04790); 2-methylcitrate synthase: prpC (K1Y77_05765).
(2) Citrate <=> cis-Aconitate. Citrate <=> cis-Aconitate + H2O (R01325, EC 4.2.1.3). Catalysed by aconitate hydratase 2 / 2-methylisocitrate dehydratase: acnB (K1Y77_07505); aconitate hydratase A / 2-methylisocitrate dehydratase: acnA (K1Y77_02340).
(3) cis-Aconitate <=> Isocitrate. Isocitrate <=> cis-Aconitate + H2O (R01900, EC 4.2.1.3). Catalysed by aconitate hydratase 2 / 2-methylisocitrate dehydratase: acnB; aconitate hydratase A / 2-methylisocitrate dehydratase: acnA.
(4) Isocitrate => Glyoxylate. Isocitrate <=> Succinate + Glyoxylate (R00479, EC 4.1.3.1). Catalysed by isocitrate/methylisocitrate lyase: K1Y77_04985.
(5) Acetyl-CoA + Glyoxylate <=> (S)-Malate. (S)-Malate + CoA <=> Acetyl-CoA + H2O + Glyoxylate (R00472, EC 2.3.3.9). Catalysed by malate synthase: K1Y77_16340.
(6) (S)-Malate <=> Oxaloacetate. (S)-Malate + NAD+ <=> Oxaloacetate + NADH + H+ (R00342, EC 1.1.1.37). Catalysed by malate dehydrogenase: K1Y77_11375.

Further reactions
  Acetyl-CoA => Acetoacetyl-CoA. 2 Acetyl-CoA <=> CoA + Acetoacetyl-CoA (R00238, EC 2.3.1.9). Catalysed by acetyl-CoA C-acetyltransferase: K1Y77_01520, K1Y77_06040, bktB (K1Y77_06140).
  Acetoacetyl-CoA => (R)-3-Hydroxybutanoyl-CoA. (R)-3-Hydroxybutanoyl-CoA + NADP+ <=> Acetoacetyl-CoA + NADPH + H+ (R01977, EC 1.1.1.36). Catalysed by acetoacetyl-CoA reductase: phbB (K1Y77_02030).
  2-Phosphoglycolate => Glycolate. 2-Phosphoglycolate + H2O <=> Glycolate + Orthophosphate (R01334, EC 3.1.3.18). Catalysed by phosphoglycolate phosphatase: K1Y77_05670, K1Y77_09910.
  Glycolate + Oxygen <=> Glyoxylate + Hydrogen peroxide (R00475, EC 1.1.3.15). Catalysed by glycolate dehydrogenase FAD-linked subunit: glcD (K1Y77_13430); glycolate dehydrogenase FAD-binding subunit: glcE (K1Y77_13435); glycolate dehydrogenase iron-sulfur subunit: glcF (K1Y77_13440).
  Hydrogen peroxide => Oxygen. 2 Hydrogen peroxide <=> Oxygen + 2 H2O (R00009, EC 1.11.1.6). Catalysed by catalase: K1Y77_04750.
  Glycine => L-Serine. 5,10-Methylenetetrahydrofolate + Glycine + H2O <=> Tetrahydrofolate + L-Serine (R00945, EC 2.1.2.1). Catalysed by glycine hydroxymethyltransferase: K1Y77_11590.
  Hydroxypyruvate => D-Glycerate. D-Glycerate + NAD+ <=> Hydroxypyruvate + NADH + H+ (R01388, EC 1.1.1.29). Catalysed by glycerate dehydrogenase: K1Y77_08580.
  Glycine => Ammonia. Glycine + Tetrahydrofolate + NAD+ <=> 5,10-Methylenetetrahydrofolate + Ammonia + CO2 + NADH + H+ (R01221, EC 1.4.1.27). Catalysed by glycine cleavage system P protein (glycine dehydrogenase): gcvP (K1Y77_08770); dihydrolipoyl dehydrogenase: lpdA (K1Y77_04825), K1Y77_15060; glycine cleavage system T protein (aminomethyltransferase): gcvT (K1Y77_08755); glycine cleavage system H protein: gcvH (K1Y77_08765).
  Glyoxylate => 2-Hydroxy-3-oxopropanoate. 2 Glyoxylate <=> 2-Hydroxy-3-oxopropanoate + CO2 (R00013, EC 4.1.1.47). Catalysed by tartronate-semialdehyde synthase: gcl (K1Y77_06415).
  Formate <=> CO2. Formate + NAD+ <=> H+ + CO2 + NADH (R00519, EC 1.17.1.9). Catalysed by formate dehydrogenase major subunit: fdhF (K1Y77_05685), K1Y77_15915; formate dehydrogenase iron-sulfur subunit: fdh3B (K1Y77_15910); formate dehydrogenase subunit gamma: K1Y77_15905.
  Glycolate => Glyoxylate. Glycolate + Acceptor <=> Glyoxylate + Reduced acceptor (R00476, EC 1.1.99.14). Catalysed by glycolate dehydrogenase FAD-linked subunit: glcD; glycolate dehydrogenase FAD-binding subunit: glcE; glycolate dehydrogenase iron-sulfur subunit: glcF.
  Glycolate <=> Glyoxylate. Glycolate + NAD+ <=> Glyoxylate + NADH + H+ (R00717, EC 1.1.1.29). Catalysed by glycerate dehydrogenase: K1Y77_08580.
  L-Glutamate => L-Glutamine. ATP + L-Glutamate + Ammonia <=> ADP + Orthophosphate + L-Glutamine (R00253, EC 6.3.1.2). Catalysed by glutamine synthetase: glnA (K1Y77_01165), K1Y77_14090.
  Hydroxypyruvate <=> 2-Hydroxy-3-oxopropanoate (R01394, EC 5.3.1.22). Catalysed by hydroxypyruvate isomerase: hyi (K1Y77_06420).
  D-Glycerate <=> 2-Hydroxy-3-oxopropanoate. D-Glycerate + NAD+ <=> 2-Hydroxy-3-oxopropanoate + NADH + H+ (R01745, EC 1.1.1.60). Catalysed by 2-hydroxy-3-oxopropionate reductase: K1Y77_06425.
  D-Glycerate <=> 2-Hydroxy-3-oxopropanoate. D-Glycerate + NADP+ <=> 2-Hydroxy-3-oxopropanoate + NADPH + H+ (R01747, EC 1.1.1.60). Catalysed by 2-hydroxy-3-oxopropionate reductase: K1Y77_06425.
  D-Glycerate => 2-Phospho-D-glycerate. D-Glycerate + ATP <=> 2-Phospho-D-glycerate + ADP (R08572, EC 2.7.1.165). Catalysed by glycerate 2-kinase: K1Y77_02620; glycerate 2-kinase: K1Y77_06430.
  Acetate => Acetyl-CoA. ATP + Acetate + CoA <=> AMP + Diphosphate + Acetyl-CoA (R00235, EC 6.2.1.1). Catalysed by acetyl-CoA synthetase: K1Y77_06050, acs (K1Y77_13575).
  4-Hydroxy-2-oxoglutarate <=> Pyruvate + Glyoxylate (R00470, EC 4.1.3.42). Catalysed by 2-dehydro-3-deoxyphosphogluconate aldolase / (4S)-4-hydroxy-2-oxoglutarate aldolase: K1Y77_06630.
  N-Formylderivatives => Formate. 10-Formyltetrahydrofolate + H2O <=> Formate + Tetrahydrofolate (R00944, EC 3.5.1.10). Catalysed by formyltetrahydrofolate deformylase: purU (K1Y77_07445).
  meso-Tartaric acid <=> 2-Hydroxy-3-oxosuccinate. meso-Tartaric acid + NAD+ <=> 2-Hydroxy-3-oxosuccinate + NADH + H+ (R02545, EC 1.1.1.93). Catalysed by tartrate dehydrogenase/decarboxylase / D-malate dehydrogenase: K1Y77_11940.
  (R,R)-Tartaric acid <=> 2-Hydroxy-3-oxosuccinate. (R,R)-Tartaric acid + NAD+ <=> 2-Hydroxy-3-oxosuccinate + NADH + H+ (R06180, EC 1.1.1.93). Catalysed by tartrate dehydrogenase/decarboxylase / D-malate dehydrogenase: K1Y77_11940.

Other genes on the map
  K1Y77_13175: glyoxylate/hydroxypyruvate reductase

Modules complete in this genome
  Glyoxylate cycle (M00012)
  Glycine cleavage system (M00621)
